# RNA processing > mRNA silencing > miRNA pathway > HYL1-interacting scaffold factor (CARP9)

Organism: Brassica oleracea
Source: MapMan bin assignment (PLAZA 5.0)

Genes assigned to this bin (2):
- BolC5t32952H
- BolC1t04240H

Identifier: 16.9.2.4
Parent bin: RNA processing > mRNA silencing > miRNA pathway
